Organism: Mus musculus (translated from human by orthology)
Evidence: text mining, prediction, high-throughput screens or automatic expansion of pathway diagrams; not curated as such by hand

Text-mined or predicted regulation:
- Transcription factors without a cited paper, each regulates transcription of [this gene product]: Bach2 [ReMap, DoRothEA confidence D]; Ctcf, E2f1, E2f4, Egr1, Ets1, Fos, Foxa1, Gata2, Gata3, Hnf4a, Mitf, Tfap2c, Tp53 [PAZAR, DoRothEA confidence D]

Target: Wdr19
Identifier: Q3UGF1
Protein name: WD repeat-containing protein 19